Organism: Vreelandella hamiltonii. Proteins placed by automatic annotation (unreviewed entries).

Other members. Genes: GCM10007157_24960 (A0A8H9I4G7)

Pathway: nitrate reduction (assimilation) (nitrogen metabolism) in Vreelandella hamiltonii.
